A KEGG organism pathway
Organism: Flavobacterium sp. GSB-24 (Prokaryotes > Bacteria > Bacteroidota > Flavobacterium)
Derived from the reference map by orthology, which does not show that the pathway is active here.
Only part of this genome's gene assignments is listed here.

Reactions:
- Malonyl-CoA + Acyl-carrier protein => Malonyl-[acyl-carrier protein]. Malonyl-CoA + Acyl-carrier protein <=> CoA + Malonyl-[acyl-carrier protein] (R01626, EC 2.3.1.39). Catalysed by [acyl-carrier-protein] S-malonyltransferase: fabD (FLGSB24_15720).

The pathway described above: Mycolic acid biosynthesis - Flavobacterium sp. GSB-24
KEGG pathway flf00074
Class: Metabolism > Lipid metabolism

Mycolic acids are alpha-alkyl, beta-hydroxy long-chain fatty acids, which are essential components of the cell walls of mycobacteria and related bacteria such as Nocardia and Rhodococcus. The structures of mycolic acids are composed of a meromycolic chain and an alpha-branch. Functional groups and carbon chain lengths vary depending on the genus, species and strain levels of bacteria. Corynebacteria also synthesize mycolic acids, called corynomycolic acids, which are shorter and less modified than mycobacterial mycolic acids. In mycobacteria, the biosynthetic pathway starts with de novo synthesis and elongation of fatty acids by FAS I and FAS II, respectively. FAS II products undergo further elongation, desaturation and modification to produce meromycolic acids, while carboxylation of very-long-chain acyl-CoA further elongated by FAS I yields carboxyacyl-CoA (alpha-branch). Mycolic beta-ketoester formed by condensation of the activated meromycolic chain and the carboxylated acyl chain, upon reduction, leads to the mature mycolate, TMM (trehalose monomycolate). Mycolyltransferase (Ag85) then catalyzes the transfer of a mycolate from TMM to the cell wall arabinogalactan and to other TMMs to form mAGP and TDM (trehalose dimycolate), respectively.
